# TCP14 targets

Organism: Arabidopsis thaliana
Source: PlantRegMap
Method: promoter scan with the factor's binding motif, no further support

Genes with the motif in their promoter (362):
3BETAHSD/D2, ACA2, ACA5, ACP4, ACYB-2, AGO9, AGP1, APG8H, ARI11, ARI9, ARP4, ASE2, ASG1, ASPGB1, ASY1, AT1G02060, AT1G03820, AT1G04480, AT1G04645, AT1G05136, AT1G08800, AT1G09176, AT1G09932, AT1G10280, AT1G10657,
AT1G11230, AT1G11940, AT1G12230, AT1G12490, AT1G13830, AT1G13990, AT1G15125, AT1G15800, AT1G17910, AT1G21470, AT1G22420, AT1G23890, AT1G25520, AT1G27050, AT1G27240, AT1G30690, AT1G31410, AT1G31960, AT1G33890, AT1G33900, AT1G33910, AT1G33930, AT1G35430, AT1G43624, AT1G43722,
AT1G43810, AT1G49690, AT1G49750, AT1G50630, AT1G53039, AT1G53785, AT1G55630, AT1G58400, AT1G58410, AT1G59800, AT1G60890, AT1G61640, AT1G62290, AT1G66290, AT1G68420, AT1G71110, AT1G72175, AT1G74490, AT1G76870, AT1G77090, AT1G77280, AT1G78760, AT2G04378, AT2G04390, AT2G05060,
AT2G07440, AT2G07714, AT2G07758, AT2G07820, AT2G14080, AT2G14635, AT2G14660, AT2G15042, AT2G21045, AT2G21960, AT2G25520, AT2G29830, AT2G32560, AT2G34357, AT2G39950, AT2G42100, AT2G42150, AT2G42247, AT2G43370, AT2G44380, AT2G45135, AT2G45590, AT2G47370, AT2G47680, AT2G47690,
AT2G48020, AT3G01560, AT3G01760, AT3G03272, AT3G05327, AT3G06470, AT3G10415, AT3G10530, AT3G11964, AT3G14410, AT3G15220, AT3G16820, AT3G18670, AT3G18770, AT3G21410, AT3G23310, AT3G24190, AT3G31051, AT3G32940, AT3G42660, AT3G44380, AT3G44950, AT3G46430, AT3G47840, AT3G49460,
AT3G49840, AT3G51870, AT3G53950, AT3G57370, AT3G57880, AT3G58240, AT3G62160, AT4G00580, AT4G01130, AT4G01330, AT4G01575, AT4G02485, AT4G02850, AT4G04190, AT4G07380, AT4G08430, AT4G08730, AT4G09630, AT4G11230, AT4G11350, AT4G12870, AT4G13885, AT4G16630, AT4G20930, AT4G21910,
AT4G22840, AT4G22850, AT4G23580, AT4G23635, AT4G25580, AT4G26770, AT4G27585, AT4G28240, AT4G28570, AT4G30780, AT4G30940, AT4G31354, AT4G32480, AT4G33960, AT4G35880, AT4G38380, AT4G38480, AT4G38930, AT4G38950, AT5G02450, AT5G02730, AT5G03890, AT5G04090, AT5G05550, AT5G06980,
AT5G10740, AT5G10745, AT5G14790, AT5G16420, AT5G18640, AT5G20181, AT5G22315, AT5G22520, AT5G23690, AT5G25752, AT5G25757, AT5G26160, AT5G27944, AT5G28810, AT5G29044, AT5G32613, AT5G36000, AT5G40050, AT5G40860, AT5G40880, AT5G41774, AT5G41780, AT5G45060, AT5G45210, AT5G45570,
AT5G48350, AT5G49120, AT5G50760, AT5G51110, AT5G52970, AT5G55180, AT5G55520, AT5G57000, AT5G58930, AT5G59020, AT5G59830, AT5G61950, AT5G61997, AT5G62440, AT5G62570, AT5G64780, AT5G64790, AT5G66211, AT5G66780, AT5G66810, ATHM3, ATLP-1, ATMG00550, ATS1, BBX9,
BEE3, BES1, BGL2, BIO2, BPEp, BRD4, BT2, CAS1, CFM3A, CIP1, CIPK9, CLE9, CNGC18, COL9, cpHsc70-1, CPK28, CPUORF47, CSY3, CXIP2, CYP705A32, CYP711A1, CYP79B3, CYP87A2, CYSD2, DCP2,
DDF1, ddf2, DPE1, ECH2, EDR1, emb2734, EPC1, ERF11, EXPB1, FD1, FEI1, FEI2, FLA2, FRS9, GA2, GAMMA-ADAPTIN 1, GBSS1, GGH1, GGP3, GID1B, GLCAK, GLP5, GLR5, GLY3, GolS3,
GOX2, GRP2B, GSK1, GTE7, HB26, HDA2, HLL, HSFA7A, HVA22C, HY5, IDD14, INT4, IQD1, IQD22, ISA1, KEA3, LAC16, LBD41, LIN2, LTI78, MAP65-2, MIOX1, mMDH2, MPC, MYB120,
NAC004, NAC006, NACA2, NAGS2, NDC1, NEF1, NET3A, NIA1, NUP1, OASA2, OCT5, OLEO3, PAG1, PAP26, PATL2, PEX4, PFA-DSP2, PFK1, PHT2;1, PIL6, PP2-A8, PPa5, PRA1.G1, PUB19, RABA4B,
RABA4C, RBL14, RDR1, RDUF1, RHS17, RPK1, RPP13, RR1, RWP1, SAUR28, SBE2.2, scpl16, SCPL49, SEN2, SK5, SNRK2.10, SNRK2.4, SPDS2, SPIK, STRS1, TIC, TIM17-3, TIP1;3, TIP2;2, TOPP8,
TPC1, TPPH, TRZ1, TTR1, UBC25, UBQ10, UNE18, VLN1, WAK4, WRKY57, XIH, XLG1

Transcription factor gene: AT3G47620
Family: TCP
Product: TEOSINTE BRANCHED, cycloidea and PCF (TCP) 14
